Organism: Medicago truncatula. PlantSEED functional roles with their genes and reactions; genes were assigned by protein similarity to curated Arabidopsis enzymes.

Alcohol dehydrogenase (EC 1.1.1.1)
  genes: Medtr2g009820.1, Medtr2g009810.1, Medtr8g092630.1, Medtr1g025950.1, Medtr1g107425.1, Medtr5g031430.1, Medtr5g031305.1, Medtr5g031210.1, Medtr5g031190.1, Medtr5g031300.1, Medtr5g031230.1, Medtr4g115300.1, Medtr5g031390.1, Medtr5g031360.1, Medtr5g031310.1, Medtr5g031250.1, Medtr8g068190.1, Medtr5g031180.1, Medtr3g089970.2, Medtr3g089940.1, Medtr3g089977.1
  NAD + Ethanol <=> NADH + H+ + Acetaldehyde
Aldehyde dehydrogenase (EC 1.2.1.3)
  genes: Medtr1690s0010.1, Medtr3g078170.1, Medtr4g107040.1, Medtr8g064170.1, Medtr2g042330.1, Medtr4g065040.1, Medtr8g076480.1, Medtr2g097950.1, Medtr3g088150.1, Medtr1g029840.2, Medtr8g094600.1
  H2O + NAD + Acetaldehyde => NADH + Acetate + 2 H+
Acetyl-coenzyme A synthetase (EC 6.2.1.1)
  genes: Medtr7g084850.1
  ATP + CoA + Acetate <=> PPi + AMP + Acetyl-CoA

PlantSEED subsystem: Ethanol Degradation.
Class: Other
MetaCyc pathways covered: ethanol degradation II